One subsystem of EMBL GEMs Bradyrhizobium erythrophlei GAS478, a genome-scale metabolic model of Bradyrhizobium erythrophlei GAS478: 17 reactions and 19 genes.
The model file names no subsystems; reactions are grouped by the subsystem or pathway that their identifiers have in BiGG, VMH, KEGG or MetaCyc, so a group may be only a fragment of its pathway.

reaction | equation | compartment | EC | gene rule | PMID
4 hydroxybenzoate NADPHoxygen oxidoreductase  3 hydroxylating | 4-Hydroxybenzoate + H+ + Nicotinamide adenine dinucleotide phosphate - reduced + O2 => H2O + Nicotinamide adenine dinucleotide phosphate + 3,4-Dihydroxybenzoate | cytosol | 1.14.13.33 | WP_074273009.1 | -
Protocatechuate 3 4 dioxygenase | O2 + 3,4-Dihydroxybenzoate => 2 H+ + Cis,cis-Butadiene-1,2,4-tricarboxylate | cytosol | 1.13.11.3 | WP_074275222.1 and WP_074275223.1 | -
MUCCY kt | H+ + Cis,cis-Butadiene-1,2,4-tricarboxylate => 4-Carboxymuconolactone | cytosol | 5.5.1.2 | WP_074275023.1 | -
4CMLCL kt | H+ + 4-Carboxymuconolactone => CO2 + 5-Oxo-4,5-dihydrofuran-2-acetate | cytosol | 4.1.1.44 | WP_074275021.1 | -
Mucolactone isomerase | Mucolactone <=> 5-Oxo-4,5-dihydrofuran-2-acetate | cytosol | 5.3.3.4 | WP_074271304.1 | -
3-oxoadipate enol-lactone hydrolase | H2O + 5-Oxo-4,5-dihydrofuran-2-acetate => H+ + 3-Oxoadipate | cytosol | 3.1.1.24 | WP_074275022.1 | -
Benzoate 1,2-dioxygenase | H+ + Nicotinamide adenine dinucleotide - reduced + O2 + Benzoate => Nicotinamide adenine dinucleotide + Cis-1,2-Dihydroxycyclohexa-3,5-diene-1-carboxylate | cytosol | 1.14.12.10 | (WP_074271300.1 and WP_074271301.1) or (WP_074271300.1 and WP_074271301.1 and WP_074271302.1) | -
1,2-dihydrodihydroxybenzoate dehydrogenase | Nicotinamide adenine dinucleotide + Cis-1,2-Dihydroxycyclohexa-3,5-diene-1-carboxylate => CO2 + Nicotinamide adenine dinucleotide - reduced + Catechol | cytosol | 1.3.1.25 | WP_074271299.1 | -
Catechol 1,2-dioxygenase; | O2 + Catechol => 2 H+ + Cis,cis-Muconate | cytosol | 1.13.11.1 | WP_074271303.1 | -
Muconate cycloisomerase | H+ + Cis,cis-Muconate <=> Mucolactone | cytosol | 5.5.1.1 | WP_074271305.1 or WP_074274708.1 | -
Coniferyl alcohol dehydrogenase | Nicotinamide adenine dinucleotide + Coniferol => H+ + Nicotinamide adenine dinucleotide - reduced + Coniferyl aldehyde | cytosol | - | - | -
Coniferyl aldehyde dehydrogenase | H2O + Nicotinamide adenine dinucleotide + Coniferyl aldehyde => 2 H+ + Nicotinamide adenine dinucleotide - reduced + Ferulate | cytosol | 1.2.1.68 | WP_074270943.1 | -
Feruloyl coenzyme A synthetase  AMP forming | ATP + Coenzyme A + Ferulate => AMP + Diphosphate + Feruloyl-CoA | cytosol | 6.2.1.34 | WP_074273021.1 | -
Enoyl coa hydratasealdolase | H2O + Feruloyl-CoA => Acetyl-CoA + Vanillin | cytosol | 4.1.2.41 | - | -
VanillinNAD oxidoreductase | H2O + Nicotinamide adenine dinucleotide + Vanillin => 2 H+ + Nicotinamide adenine dinucleotide - reduced + Vanillate | cytosol | 1.2.1.67 | - | -
Vanillateoxygen oxidoreductase  demethylating | H+ + Nicotinamide adenine dinucleotide - reduced + O2 + Vanillate => Formaldehyde + H2O + Nicotinamide adenine dinucleotide + 3,4-Dihydroxybenzoate | cytosol | 1.14.13.82 | WP_074271268.1 and WP_083641157.1 | -
Dehydroshikimate dehydratase | 3-Dehydroshikimate => H2O + 3,4-Dihydroxybenzoate | cytosol | 4.2.1.118 | WP_074275227.1 | -

Subsystem: Aromatic Compounds Degradation, B Ketoadipate pathway